Organism: Rattus norvegicus (translated from human by orthology)
Evidence: text mining, prediction, high-throughput screens or automatic expansion of pathway diagrams; not curated as such by hand

Text-mined or predicted regulation:
- Transcription factors without a cited paper, each regulates transcription of [this gene product]: Foxa1, Prdm14 [PAZAR, DoRothEA confidence D]; Foxj2 [JASPAR, ReMap, DoRothEA confidence C]

Target: Fam81b
Identifier: F1M276